A KEGG organism pathway
Organism: Macaca fascicularis (crab-eating macaque) (Eukaryotes > Animals > Mammals > Primates)
Derived from the reference map by orthology, which does not show that the pathway is active here.

Reaction sequence 1:
1. 1-Phosphatidyl-D-myo-inositol => 1-Phosphatidyl-1D-myo-inositol 4-phosphate. ATP + 1-Phosphatidyl-D-myo-inositol <=> ADP + 1-Phosphatidyl-1D-myo-inositol 4-phosphate (R03361, EC 2.7.1.67). Catalysed by phosphatidylinositol 4-kinase A: PI4KA (102121085); phosphatidylinositol 4-kinase type 2: PI4K2A (102124544), PI4K2B (102133042); phosphatidylinositol 4-kinase B: PI4KB (101866163).
2. 1-Phosphatidyl-1D-myo-inositol 4-phosphate => 1-Phosphatidyl-D-myo-inositol 4,5-bisphosphate. ATP + 1-Phosphatidyl-1D-myo-inositol 4-phosphate <=> ADP + 1-Phosphatidyl-D-myo-inositol 4,5-bisphosphate (R03469, EC 2.7.1.68). Catalysed by 1-phosphatidylinositol-4-phosphate 5-kinase: PIP5K1B (101865406), PIP5K1A (101925607), PIP5K1C (102133242); phosphatidylinositol-4-phosphate 5-kinase-like protein 1: PIP5KL1 (102143827).
3. 1-Phosphatidyl-D-myo-inositol 4,5-bisphosphate => D-myo-Inositol 1,4,5-trisphosphate. 1-Phosphatidyl-D-myo-inositol 4,5-bisphosphate + H2O <=> D-myo-Inositol 1,4,5-trisphosphate + 1,2-Diacyl-sn-glycerol (R03435, EC 3.1.4.11). Catalysed by phosphatidylinositol phospholipase C, gamma-1: PLCG1 (102138726); phosphatidylinositol phospholipase C, delta: PLCD1 (101866682), PLCD4 (102122144), PLCD3 (102138566); phosphatidylinositol phospholipase C, beta: PLCB4 (101925220), PLCB3 (102123165), PLCB2 (102136896), PLCB1 (102140615); phosphatidylinositol phospholipase C, gamma-2: PLCG2 (102117471); phosphatidylinositol phospholipase C, epsilon: PLCE1 (102142941); phosphatidylinositol phospholipase C, zeta: PLCZ1 (102122753); phosphatidylinositol phospholipase C, eta: PLCH1 (102116711), PLCH2 (102139698).
4. D-myo-Inositol 1,4,5-trisphosphate => 1D-myo-Inositol 1,3,4,5-tetrakisphosphate. ATP + D-myo-Inositol 1,4,5-trisphosphate <=> ADP + 1D-myo-Inositol 1,3,4,5-tetrakisphosphate (R03433, EC 2.7.1.127). Catalysed by 1D-myo-inositol-triphosphate 3-kinase: ITPKC (102117162), ITPKB (102117404), ITPKA (102134968).

Reaction sequence 2:
1. 1D-myo-Inositol 1,3,4,5-tetrakisphosphate => 1D-myo-Inositol 1,3,4-trisphosphate. 1D-myo-Inositol 1,3,4,5-tetrakisphosphate + H2O <=> 1D-myo-Inositol 1,3,4-trisphosphate + Orthophosphate (R03430, EC 3.1.3.56). Catalysed by inositol polyphosphate 5-phosphatase INPP5A: INPP5A (102124549); inositol polyphosphate 5-phosphatase INPP5J/K: INPP5K (101867263), INPP5J (102139212).
2. 1D-myo-Inositol 1,3,4-trisphosphate => D-myo-Inositol 3,4-bisphosphate. 1D-myo-Inositol 1,3,4-trisphosphate + H2O <=> D-myo-Inositol 3,4-bisphosphate + Orthophosphate (R03427, EC 3.1.3.57). Catalysed by inositol polyphosphate 1-phosphatase: INPP1 (102129084).
3. D-myo-Inositol 3,4-bisphosphate => 1D-myo-Inositol 3-phosphate. D-myo-Inositol 3,4-bisphosphate + H2O <=> 1D-myo-Inositol 3-phosphate + Orthophosphate (R04372, EC 3.1.3.66). Catalysed by inositol polyphosphate-4-phosphatase: INPP4B (101865720), INPP4A (102139378).
4. 1D-myo-Inositol 3-phosphate => myo-Inositol. 1D-myo-Inositol 3-phosphate + H2O <=> myo-Inositol + Orthophosphate (R01187, EC 3.1.3.25). Catalysed by myo-inositol-1(or 4)-monophosphatase: IMPA2 (102135387).

Reaction sequence 3:
1. 1D-myo-Inositol 1,3,4-trisphosphate => 1D-myo-Inositol 1,3,4,6-tetrakisphosphate. ATP + 1D-myo-Inositol 1,3,4-trisphosphate <=> ADP + 1D-myo-Inositol 1,3,4,6-tetrakisphosphate (R03429, EC 2.7.1.159). Catalysed by inositol-1,3,4-trisphosphate 5/6-kinase / inositol-tetrakisphosphate 1-kinase: ITPK1 (102119398).
2. 1D-myo-Inositol 1,3,4,6-tetrakisphosphate => 1D-myo-Inositol 1,3,4,5,6-pentakisphosphate. ATP + 1D-myo-Inositol 1,3,4,6-tetrakisphosphate <=> ADP + 1D-myo-Inositol 1,3,4,5,6-pentakisphosphate (R03478, EC 2.7.1.140). Catalysed by inositol-polyphosphate multikinase: IPMK (102143477).
3. 1D-myo-Inositol 1,3,4,5,6-pentakisphosphate => Phytic acid. Phytic acid + ADP <=> 1D-myo-Inositol 1,3,4,5,6-pentakisphosphate + ATP (R05202, EC 2.7.1.158). Catalysed by inositol-pentakisphosphate 2-kinase: IPPK (102125417).

Further reactions:
1-Phosphatidyl-D-myo-inositol => Inositol 1-phosphate. 1-Phosphatidyl-D-myo-inositol + H2O <=> Inositol 1-phosphate + 1,2-Diacyl-sn-glycerol (R03332, EC 3.1.4.11). Catalysed by phosphatidylinositol phospholipase C, gamma-1: PLCG1; phosphatidylinositol phospholipase C, delta: PLCD1, PLCD4, PLCD3; phosphatidylinositol phospholipase C, beta: PLCB4, PLCB3, PLCB2, PLCB1; phosphatidylinositol phospholipase C, gamma-2: PLCG2; phosphatidylinositol phospholipase C, epsilon: PLCE1; phosphatidylinositol phospholipase C, zeta: PLCZ1; phosphatidylinositol phospholipase C, eta: PLCH1, PLCH2.
Inositol 1-phosphate => myo-Inositol. Inositol 1-phosphate + H2O <=> myo-Inositol + Orthophosphate (R01185, EC 3.1.3.25). Catalysed by myo-inositol-1(or 4)-monophosphatase: IMPA2.
3-Oxopropanoate => Acetyl-CoA. 3-Oxopropanoate + CoA + NAD+ <=> Acetyl-CoA + CO2 + NADH + H+ (R00705, EC 1.2.1.18, 1.2.1.27). Catalysed by malonate-semialdehyde dehydrogenase (acetylating) / methylmalonate-semialdehyde dehydrogenase: ALDH6A1 (102121682).
3-Oxopropanoate => Acetyl-CoA. 3-Oxopropanoate + CoA + NADP+ <=> Acetyl-CoA + CO2 + NADPH + H+ (R00706, EC 1.2.1.18). Catalysed by malonate-semialdehyde dehydrogenase (acetylating) / methylmalonate-semialdehyde dehydrogenase: ALDH6A1.
Glycerone phosphate => D-Glyceraldehyde 3-phosphate. D-Glyceraldehyde 3-phosphate <=> Glycerone phosphate (R01015, EC 5.3.1.1). Catalysed by triosephosphate isomerase (TIM): 102120757, TPI1 (102128279).
myo-Inositol => D-Glucuronate. myo-Inositol + Oxygen <=> D-Glucuronate + H2O (R01184, EC 1.13.99.1). Catalysed by inositol oxygenase: MIOX (102127841).
myo-Inositol => 1-Phosphatidyl-D-myo-inositol. CDP-diacylglycerol + myo-Inositol <=> CMP + 1-Phosphatidyl-D-myo-inositol (R01802, EC 2.7.8.11). Catalysed by CDP-diacylglycerol--inositol 3-phosphatidyltransferase: CDIPT (102125964).
1-Phosphatidyl-D-myo-inositol => 1-Phosphatidyl-1D-myo-inositol 3-phosphate. ATP + 1-Phosphatidyl-D-myo-inositol <=> ADP + 1-Phosphatidyl-1D-myo-inositol 3-phosphate (R03362, EC 2.7.1.137, 2.7.1.154). Catalysed by phosphatidylinositol 3-kinase: PIK3C3 (102136293); phosphatidylinositol-4-phosphate 3-kinase: PIK3C2G (102120715), PIK3C2B (102130782).
1-Phosphatidyl-1D-myo-inositol 3-phosphate => 1-Phosphatidyl-D-myo-inositol. 1-Phosphatidyl-1D-myo-inositol 3-phosphate + H2O <=> 1-Phosphatidyl-D-myo-inositol + Orthophosphate (R03363, EC 3.1.3.64, 3.1.3.67). Catalysed by myotubularin: MTM1 (102117369); phosphatidylinositol-3,4,5-trisphosphate 3-phosphatase and dual-specificity protein phosphatase PTEN: PTEN (101867036).
Phosphatidylinositol-3,4,5-trisphosphate => 1-Phosphatidyl-D-myo-inositol 4,5-bisphosphate. Phosphatidylinositol-3,4,5-trisphosphate + H2O <=> 1-Phosphatidyl-D-myo-inositol 4,5-bisphosphate + Orthophosphate (R04513, EC 3.1.3.67). Catalysed by phosphatidylinositol-3,4,5-trisphosphate 3-phosphatase and dual-specificity protein phosphatase PTEN: PTEN.
1-Phosphatidyl-D-myo-inositol 4,5-bisphosphate => 1-Phosphatidyl-1D-myo-inositol 4-phosphate. 1-Phosphatidyl-D-myo-inositol 4,5-bisphosphate + H2O <=> 1-Phosphatidyl-1D-myo-inositol 4-phosphate + Orthophosphate (R04404, EC 3.1.3.36). Catalysed by inositol polyphosphate 5-phosphatase INPP5B/F: INPP5B (101864788), OCRL (102144048); inositol polyphosphate 5-phosphatase INPP5E: INPP5E (102140416); synaptojanin: SYNJ2 (101926413), SYNJ1 (102145009).
1-Phosphatidyl-1D-myo-inositol 4-phosphate => 1-Phosphatidyl-1D-myo-inositol 3,4-bisphosphate. ATP + 1-Phosphatidyl-1D-myo-inositol 4-phosphate <=> ADP + 1-Phosphatidyl-1D-myo-inositol 3,4-bisphosphate (R05795, EC 2.7.1.154). Catalysed by phosphatidylinositol-4-phosphate 3-kinase: PIK3C2G, PIK3C2B.
1-Phosphatidyl-1D-myo-inositol 3,4-bisphosphate => 1-Phosphatidyl-1D-myo-inositol 3-phosphate. 1-Phosphatidyl-1D-myo-inositol 3,4-bisphosphate + H2O <=> 1-Phosphatidyl-1D-myo-inositol 3-phosphate + Orthophosphate (R07299, EC 3.1.3.66). Catalysed by inositol polyphosphate-4-phosphatase: INPP4B, INPP4A.
1-Phosphatidyl-1D-myo-inositol 3-phosphate => 1-Phosphatidyl-1D-myo-inositol 3,5-bisphosphate. ATP + 1-Phosphatidyl-1D-myo-inositol 3-phosphate <=> ADP + 1-Phosphatidyl-1D-myo-inositol 3,5-bisphosphate (R05802, EC 2.7.1.150). Catalysed by 1-phosphatidylinositol-3-phosphate 5-kinase: PIKFYVE (102116640).
1-Phosphatidyl-1D-myo-inositol 3,5-bisphosphate => 1-Phosphatidyl-1D-myo-inositol 5-phosphate. 1-Phosphatidyl-1D-myo-inositol 3,5-bisphosphate + H2O <=> 1-Phosphatidyl-1D-myo-inositol 5-phosphate + Orthophosphate (R10928, EC 3.1.3.95). Catalysed by myotubularin: MTM1; myotubularin-related protein 1/2: MTMR2 (101866399), MTMR1 (101925490); myotubularin-related protein 3/4: MTMR3 (102130837), MTMR4 (102134403); myotubularin-related protein 6/7/8: MTMR6 (102125803), MTMR8 (102137742), MTMR7 (102141092); myotubularin-related protein 14: MTMR14 (102143610).
1-Phosphatidyl-1D-myo-inositol 5-phosphate => 1-Phosphatidyl-D-myo-inositol 4,5-bisphosphate. ATP + 1-Phosphatidyl-1D-myo-inositol 5-phosphate <=> ADP + 1-Phosphatidyl-D-myo-inositol 4,5-bisphosphate (R05803, EC 2.7.1.149). Catalysed by 1-phosphatidylinositol-5-phosphate 4-kinase: PIP4K2A (101925728), PIP4K2B (102124103), PIP4K2C (102143380).
1-Phosphatidyl-D-myo-inositol 4,5-bisphosphate => Phosphatidylinositol-3,4,5-trisphosphate. ATP + 1-Phosphatidyl-D-myo-inositol 4,5-bisphosphate <=> ADP + Phosphatidylinositol-3,4,5-trisphosphate (R04545, EC 2.7.1.153). Catalysed by phosphatidylinositol-4,5-bisphosphate 3-kinase catalytic subunit alpha/beta/delta: PIK3CA (102122725), PIK3CB (102142026), PIK3CD (102143464); phosphatidylinositol-4,5-bisphosphate 3-kinase catalytic subunit gamma: PIK3CG (102146644).
Phosphatidylinositol-3,4,5-trisphosphate => 1-Phosphatidyl-1D-myo-inositol 3,4-bisphosphate. Phosphatidylinositol-3,4,5-trisphosphate + H2O <=> 1-Phosphatidyl-1D-myo-inositol 3,4-bisphosphate + Orthophosphate (R09827, EC 3.1.3.36, 3.1.3.86). Catalysed by inositol polyphosphate 5-phosphatase INPP5B/F: INPP5B, OCRL; phosphatidylinositol-3,4,5-trisphosphate 5-phosphatase 1: INPP5D (102134197); phosphatidylinositol-3,4,5-trisphosphate 5-phosphatase 2: INPPL1 (102115401); inositol polyphosphate 5-phosphatase INPP5E: INPP5E; synaptojanin: SYNJ2, SYNJ1.
1-Phosphatidyl-1D-myo-inositol 3,5-bisphosphate => 1-Phosphatidyl-1D-myo-inositol 3-phosphate. 1-Phosphatidyl-1D-myo-inositol 3,5-bisphosphate + H2O <=> 1-Phosphatidyl-1D-myo-inositol 3-phosphate + Orthophosphate (R12124, EC 3.1.3.-). Catalysed by phosphatidylinositol 3,5-bisphosphate 5-phosphatase: FIG4 (102141152).
1-Phosphatidyl-1D-myo-inositol 4-phosphate => 1-Phosphatidyl-D-myo-inositol. 1-Phosphatidyl-1D-myo-inositol 4-phosphate + H2O <=> 1-Phosphatidyl-D-myo-inositol + Orthophosphate (R11680, EC 3.1.3.-). Catalysed by phosphatidylinositol 4-phosphatase: SACM1L (102131726); phosphatidylinositol 4-phosphatase: INPP5F (102137188).
D-myo-Inositol 1,4,5-trisphosphate => 1D-myo-Inositol 1,4-bisphosphate. D-myo-Inositol 1,4,5-trisphosphate + H2O <=> 1D-myo-Inositol 1,4-bisphosphate + Orthophosphate (R03394, EC 3.1.3.56). Catalysed by inositol polyphosphate 5-phosphatase INPP5A: INPP5A; inositol polyphosphate 5-phosphatase INPP5J/K: INPP5K, INPP5J.
1D-myo-Inositol 1,4-bisphosphate => myo-Inositol 4-phosphate. 1D-myo-Inositol 1,4-bisphosphate + H2O <=> myo-Inositol 4-phosphate + Orthophosphate (R03393, EC 3.1.3.57). Catalysed by inositol polyphosphate 1-phosphatase: INPP1.
myo-Inositol 4-phosphate => myo-Inositol. myo-Inositol 4-phosphate + H2O <=> myo-Inositol + Orthophosphate (R01186, EC 3.1.3.25). Catalysed by myo-inositol-1(or 4)-monophosphatase: IMPA2.
D-myo-Inositol 1,4,5-trisphosphate => 1D-myo-Inositol 1,4,5,6-tetrakisphosphate. ATP + D-myo-Inositol 1,4,5-trisphosphate <=> ADP + 1D-myo-Inositol 1,4,5,6-tetrakisphosphate (R05800, EC 2.7.1.151). Catalysed by inositol-polyphosphate multikinase: IPMK.
1D-myo-Inositol 1,4,5,6-tetrakisphosphate => 1D-myo-Inositol 1,3,4,5,6-pentakisphosphate. ATP + 1D-myo-Inositol 1,4,5,6-tetrakisphosphate <=> ADP + 1D-myo-Inositol 1,3,4,5,6-pentakisphosphate (R05801, EC 2.7.1.151). Catalysed by inositol-polyphosphate multikinase: IPMK.
1D-myo-Inositol 1,3,4,5-tetrakisphosphate => D-myo-Inositol 1,4,5-trisphosphate. 1D-myo-Inositol 1,3,4,5-tetrakisphosphate + H2O <=> D-myo-Inositol 1,4,5-trisphosphate + Orthophosphate (R03434, EC 3.1.3.62). Catalysed by multiple inositol-polyphosphate phosphatase / 2,3-bisphosphoglycerate 3-phosphatase: MINPP1 (101925472).
1D-myo-Inositol 1,3,4-trisphosphate => 1D-myo-Inositol 1,3,4,5-tetrakisphosphate. ATP + 1D-myo-Inositol 1,3,4-trisphosphate <=> ADP + 1D-myo-Inositol 1,3,4,5-tetrakisphosphate (R03428, EC 2.7.1.159). Catalysed by inositol-1,3,4-trisphosphate 5/6-kinase / inositol-tetrakisphosphate 1-kinase: ITPK1.
Phytic acid => 1-Diphosinositol pentakisphosphate. ATP + Phytic acid <=> ADP + 1-Diphosinositol pentakisphosphate (R05799, EC 2.7.4.24). Catalysed by inositol-hexakisphosphate/diphosphoinositol-pentakisphosphate 1-kinase: PPIP5K2 (102130122).
1-Diphosinositol pentakisphosphate => 1D-myo-Inositol 1,5-bis(diphosphate) 2,3,4,6-tetrakisphosphate. ATP + 1-Diphosinositol pentakisphosphate <=> ADP + 1D-myo-Inositol 1,5-bis(diphosphate) 2,3,4,6-tetrakisphosphate (R10548, EC 2.7.4.21). Catalysed by inositol-hexakisphosphate 5-kinase: IP6K1 (101865360), IP6K3 (102114985), IP6K2 (102120568).
Phytic acid => 5-PP-InsP5. ATP + Phytic acid <=> ADP + 5-PP-InsP5 (R09087, EC 2.7.4.21). Catalysed by inositol-hexakisphosphate 5-kinase: IP6K1, IP6K3, IP6K2.
5-PP-InsP5 => 1D-myo-Inositol 1,5-bis(diphosphate) 2,3,4,6-tetrakisphosphate. ATP + 5-PP-InsP5 <=> ADP + 1D-myo-Inositol 1,5-bis(diphosphate) 2,3,4,6-tetrakisphosphate (R08964, EC 2.7.4.24). Catalysed by inositol-hexakisphosphate/diphosphoinositol-pentakisphosphate 1-kinase: PPIP5K2.
D-myo-Inositol 1,3-bisphosphate => Inositol 1-phosphate. D-myo-Inositol 1,3-bisphosphate + H2O <=> Inositol 1-phosphate + Orthophosphate (R03330, EC 3.1.3.64). Catalysed by myotubularin: MTM1.
1D-myo-Inositol 3,4,5,6-tetrakisphosphate <=> 1D-myo-Inositol 1,3,4,5,6-pentakisphosphate. ATP + 1D-myo-Inositol 3,4,5,6-tetrakisphosphate <=> ADP + 1D-myo-Inositol 1,3,4,5,6-pentakisphosphate (R03479, EC 2.7.1.134). Catalysed by inositol-1,3,4-trisphosphate 5/6-kinase / inositol-tetrakisphosphate 1-kinase: ITPK1.
D-Glucose 6-phosphate <=> 1D-myo-Inositol 3-phosphate (R07324, EC 5.5.1.4). Catalysed by myo-inositol-1-phosphate synthase: ISYNA1 (101867080).

Compounds on the reference map, across all species:
Acetyl-CoA; D-Glucose 6-phosphate; Glycerone phosphate; D-Glyceraldehyde 3-phosphate; myo-Inositol; D-Glucuronate; 3-Oxopropanoate; D-Tagaturonate; 1,2-Diacyl-sn-glycerol; 2,4,6/3,5-Pentahydroxycyclohexanone; Inositol 1-phosphate; 1-Phosphatidyl-D-myo-inositol; Phytic acid; 1D-myo-Inositol 1,4-bisphosphate; 1D-myo-Inositol 1,3,4-trisphosphate; D-myo-Inositol 1,4,5-trisphosphate; 1D-myo-Inositol 1,3,4,5-tetrakisphosphate; 1-Phosphatidyl-1D-myo-inositol 4-phosphate; 1D-myo-Inositol 1,3,4,5,6-pentakisphosphate; myo-Inositol 4-phosphate; D-Bornesitol; L-Bornesitol; 1D-myo-Inositol 3-phosphate; D-myo-Inositol 1,3-bisphosphate; D-myo-Inositol 3,4-bisphosphate; 3D-3,5/4-Trihydroxycyclohexane-1,2-dione; 1D-myo-Inositol 1,3,4,6-tetrakisphosphate; 1D-myo-Inositol 3,4,5,6-tetrakisphosphate; 1-Phosphatidyl-1D-myo-inositol 3-phosphate; D-myo-Inositol 1,2,4,5,6-pentakisphosphate; Inositol 1,2,3,5,6-pentakisphosphate; 1-Phosphatidyl-D-myo-inositol 4,5-bisphosphate; Phosphatidylinositol-3,4,5-trisphosphate; scyllo-Inositol; 2-Deoxy-5-keto-D-gluconic acid; 2-Deoxy-5-keto-D-gluconic acid 6-phosphate; 1-Diphosinositol pentakisphosphate; 5-PP-InsP5; 1-Phosphatidyl-1D-myo-inositol 3,4-bisphosphate; 1D-myo-Inositol 1,4,5,6-tetrakisphosphate; 1-Phosphatidyl-1D-myo-inositol 3,5-bisphosphate; 1-Phosphatidyl-1D-myo-inositol 5-phosphate; 5-Deoxy-D-glucuronate; CDP-1L-myo-inositol; Bis(1L-myo-inositol)-3,1'-phosphate 1-phosphate; 1D-chiro-Inositol; 1-Keto-D-chiro-inositol; 1D-myo-Inositol 1,5-bis(diphosphate) 2,3,4,6-tetrakisphosphate; 3-Dehydro-scyllo-inosose; 5-Dehydro-L-gluconate

The pathway described above: Inositol phosphate metabolism - Macaca fascicularis (crab-eating macaque)
KEGG pathway mcf00562
Class: Metabolism > Carbohydrate metabolism

Modules complete in this genome:
Inositol phosphate metabolism, PI=> PIP2 => Ins(1,4,5)P3 => Ins(1,3,4,5)P4 (M00130)
Inositol phosphate metabolism, Ins(1,3,4,5)P4 => Ins(1,3,4)P3 => myo-inositol (M00131)
Inositol phosphate metabolism, Ins(1,3,4)P3 => phytate (M00132)

Related pathways:
Glycolysis / Gluconeogenesis; Citrate cycle (TCA cycle); Pentose and glucuronate interconversions; Glycerophospholipid metabolism

References:
Yoshida K et al. The fifth gene of the iol operon of Bacillus subtilis, iolE, encodes 2-keto-myo-inositol dehydratase. Microbiology 150:571-80 (2004) doi:10.1099/mic.0.26768-0
Yoshida K et al. myo-Inositol catabolism in Bacillus subtilis. J Biol Chem 283:10415-24 (2008) doi:10.1074/jbc.M708043200
